MapMan bin: Amino acid metabolism > biosynthesis > shikimate family > shikimate pathway > shikimate kinase
Species: Glycine max
Database: MapMan bin assignment (PLAZA 5.0)
Identifier: 4.1.5.1.4
Parent bin: Amino acid metabolism > biosynthesis > shikimate family > shikimate pathway

Genes assigned to this bin (7):
- LOC100526928 (probable inactive shikimate kinase like 1, chloroplastic)
- LOC100781076 (shikimate kinase, chloroplastic-like)
- LOC100784290 (shikimate kinase 1, chloroplastic)
- LOC100784736 (shikimate kinase 1, chloroplastic)
- LOC100793082 (shikimate kinase 1, chloroplastic)
- LOC100797982 (shikimate kinase, chloroplastic)
- LOC100807736 (shikimate kinase-like protein)
